Organism: Telmatocola sphagniphila SP2T, genome GCF_018398935.1 (Planctomycetota); 21 of 26 orthologous groups of one pathway present.

- AlaS, Alanyl-tRNA synthetase (COG0013; EC 6.1.1.7): KIH39_RS00375 (WP_213497302.1, 930 aa)
- ArgS, Arginyl-tRNA synthetase (COG0018; EC 6.1.1.19): KIH39_RS02980 (WP_213497787.1, 595 aa)
- AspS, Aspartyl-tRNA synthetase (COG0173; EC 6.1.1.12): KIH39_RS07260 (WP_213498637.1, 589 aa)
- CysS, Cysteinyl-tRNA synthetase (COG0215; EC 6.1.1.16): KIH39_RS21715 (WP_213495319.1, 517 aa)
- GatA, Asp-tRNAAsn/Glu-tRNAGln amidotransferase A subunit or related amidase (COG0154; EC 6.3.5.7): KIH39_RS12085 (WP_213499763.1, 541 aa), KIH39_RS16435 (WP_213494307.1, 565 aa), KIH39_RS23755 (WP_213496141.1, 486 aa), KIH39_RS25695 (WP_213496906.1, 459 aa)
- GatB, Asp-tRNAAsn/Glu-tRNAGln amidotransferase B subunit (COG0064): KIH39_RS24505 (WP_213496465.1, 488 aa)
- GatC, Asp-tRNAAsn/Glu-tRNAGln amidotransferase C subunit (COG0721): KIH39_RS23750 (WP_213496139.1, 100 aa)
- GRS1, Glycyl-tRNA synthetase (COG0423; EC 6.1.1.14): KIH39_RS05650 (WP_213498286.1, 535 aa)
- HisS, Histidyl-tRNA synthetase (COG0124; EC 6.1.1.21): KIH39_RS22350 (WP_213495567.1, 439 aa)
- IleS, Isoleucyl-tRNA synthetase (COG0060; EC 6.1.1.5): KIH39_RS10160 (WP_213499217.1, 1164 aa)
- LeuS, Leucyl-tRNA synthetase (COG0495; EC 6.1.1.4): KIH39_RS17110 (WP_213494435.1, 936 aa)
- LysU, Lysyl-tRNA synthetase (class II) (COG1190; EC 6.1.1.6): KIH39_RS14475 (WP_213493948.1, 496 aa)
- MetG, Methionyl-tRNA synthetase (COG0143; EC 6.1.1.10): KIH39_RS14415 (WP_213493937.1, 518 aa)
- PheS, Phenylalanyl-tRNA synthetase alpha subunit (COG0016; EC 6.1.1.20): KIH39_RS11555 (WP_213499563.1, 342 aa)
- PheT, Phenylalanyl-tRNA synthetase beta subunit (COG0072; EC 6.1.1.20): KIH39_RS05525 (WP_213498264.1, 837 aa)
- ProS, Prolyl-tRNA synthetase (COG0442; EC 6.1.1.15): KIH39_RS03135 (WP_213497816.1, 515 aa)
- SerS, Seryl-tRNA synthetase (COG0172; EC 6.1.1.11): KIH39_RS24770 (WP_213496563.1, 435 aa)
- TrpS, Tryptophanyl-tRNA synthetase (COG0180; EC 6.1.1.2): KIH39_RS25570 (WP_246539428.1, 329 aa)
- TyrS, Tyrosyl-tRNA synthetase (COG0162; EC 6.1.1.1): KIH39_RS02695 (WP_213497736.1, 405 aa)
- ThrS, Threonyl-tRNA synthetase (COG0441; EC 6.1.1.3): KIH39_RS13305 (WP_213493731.1, 752 aa)
- ValS, Valyl-tRNA synthetase (COG0525; EC 6.1.1.9): KIH39_RS10595 (WP_213499298.1, 1018 aa)
Not found in this genome: AsnS (COG0017), GlyS (COG0751), GlyQ (COG0752), LysS (COG1384), SepRS (COG2024)

Pathway or system: Aminoacyl-tRNA synthetases.
